Fatty acid biosynthesis - Caldicellulosiruptor acetigenus 6A
KEGG pathway clc00061
Organism: Caldicellulosiruptor acetigenus 6A (Prokaryotes > Bacteria > other Bacillota > Caldicellulosiruptor)
The steps and any description are KEGG's general ones. This genome's genes are matched to them by orthology.
Class: Metabolism > Lipid metabolism

Fatty acid biosynthesis, initiation (module M00082, partly present):
1. Acetyl-CoA <=> Malonyl-CoA. Reaction R00742. No gene is listed for this step.
2. Malonyl-CoA => Malonyl-[acyl-carrier protein]. Malonyl-CoA + Acyl-carrier protein <=> CoA + Malonyl-[acyl-carrier protein] (R01626, EC 2.3.1.39). Catalysed by [acyl-carrier-protein] S-malonyltransferase: Calla_0567.
3. From the substrate of step 1: Acetyl-CoA => Acetyl-[acyl-carrier protein]. Reaction R01624. No gene is listed for this step.
4. Acetyl-[acyl-carrier protein] + Malonyl-[acyl-carrier protein] => Acetoacetyl-[acp]. Acetyl-[acyl-carrier protein] + Malonyl-[acyl-carrier protein] <=> Acetoacetyl-[acp] + CO2 + Acyl-carrier protein (R04355, EC 2.3.1.179). Catalysed by 3-oxoacyl-[acyl-carrier-protein] synthase II: Calla_0570.
- Alternative to steps 3-4: Acetyl-CoA + Malonyl-[acyl-carrier protein] => Acetoacetyl-[acp]. Acetyl-CoA + Malonyl-[acyl-carrier protein] <=> Acetoacetyl-[acp] + CoA + CO2 (R10707, EC 2.3.1.180). Catalysed by 3-oxoacyl-[acyl-carrier-protein] synthase III: Calla_0566.

Further reactions:
- Acetoacetyl-[acp] <=> (3R)-3-Hydroxybutanoyl-[acyl-carrier protein]. (3R)-3-Hydroxybutanoyl-[acyl-carrier protein] + NADP+ <=> Acetoacetyl-[acp] + NADPH + H+ (R04533, EC 1.1.1.100). Catalysed by 3-oxoacyl-[acyl-carrier protein] reductase: Calla_0568.
- (3R)-3-Hydroxybutanoyl-[acyl-carrier protein] <=> But-2-enoyl-[acyl-carrier protein]. (3R)-3-Hydroxybutanoyl-[acyl-carrier protein] <=> But-2-enoyl-[acyl-carrier protein] + H2O (R04428, EC 4.2.1.59). Catalysed by 3-hydroxyacyl-[acyl-carrier-protein] dehydratase: Calla_1836.
- Butyryl-[acp] + Malonyl-[acyl-carrier protein] => 3-Oxohexanoyl-[acp]. Butyryl-[acp] + Malonyl-[acyl-carrier protein] <=> 3-Oxohexanoyl-[acp] + CO2 + Acyl-carrier protein (R04952, EC 2.3.1.179). Catalysed by 3-oxoacyl-[acyl-carrier-protein] synthase II: Calla_0570.
- 3-Oxohexanoyl-[acp] <=> (3R)-3-Hydroxyhexanoyl-[acyl-carrier protein]. (3R)-3-Hydroxyhexanoyl-[acyl-carrier protein] + NADP+ <=> 3-Oxohexanoyl-[acp] + NADPH + H+ (R04953, EC 1.1.1.100). Catalysed by 3-oxoacyl-[acyl-carrier protein] reductase: Calla_0568.
- (3R)-3-Hydroxyhexanoyl-[acyl-carrier protein] <=> trans-Hex-2-enoyl-[acp]. (3R)-3-Hydroxyhexanoyl-[acyl-carrier protein] <=> trans-Hex-2-enoyl-[acp] + H2O (R04954, EC 4.2.1.59). Catalysed by 3-hydroxyacyl-[acyl-carrier-protein] dehydratase: Calla_1836.
- Hexanoyl-[acp] + Malonyl-[acyl-carrier protein] => 3-Oxooctanoyl-[acp]. Hexanoyl-[acp] + Malonyl-[acyl-carrier protein] <=> 3-Oxooctanoyl-[acp] + CO2 + Acyl-carrier protein (R04957, EC 2.3.1.179). Catalysed by 3-oxoacyl-[acyl-carrier-protein] synthase II: Calla_0570.
- 3-Oxooctanoyl-[acp] <=> (3R)-3-Hydroxyoctanoyl-[acyl-carrier protein]. (3R)-3-Hydroxyoctanoyl-[acyl-carrier protein] + NADP+ <=> 3-Oxooctanoyl-[acp] + NADPH + H+ (R04536, EC 1.1.1.100). Catalysed by 3-oxoacyl-[acyl-carrier protein] reductase: Calla_0568.
- (3R)-3-Hydroxyoctanoyl-[acyl-carrier protein] <=> trans-Oct-2-enoyl-[acp]. (3R)-3-Hydroxyoctanoyl-[acyl-carrier protein] <=> trans-Oct-2-enoyl-[acp] + H2O (R04537, EC 4.2.1.59). Catalysed by 3-hydroxyacyl-[acyl-carrier-protein] dehydratase: Calla_1836.
- Octanoyl-[acp] + Malonyl-[acyl-carrier protein] => 3-Oxodecanoyl-[acp]. Octanoyl-[acp] + Malonyl-[acyl-carrier protein] <=> 3-Oxodecanoyl-[acp] + CO2 + Acyl-carrier protein (R04960, EC 2.3.1.179). Catalysed by 3-oxoacyl-[acyl-carrier-protein] synthase II: Calla_0570.
- 3-Oxodecanoyl-[acp] <=> (3R)-3-Hydroxydecanoyl-[acyl-carrier protein]. (3R)-3-Hydroxydecanoyl-[acyl-carrier protein] + NADP+ <=> 3-Oxodecanoyl-[acp] + NADPH (R04534, EC 1.1.1.100). Catalysed by 3-oxoacyl-[acyl-carrier protein] reductase: Calla_0568.
- (3R)-3-Hydroxydecanoyl-[acyl-carrier protein] <=> trans-Dec-2-enoyl-[acp]. (3R)-3-Hydroxydecanoyl-[acyl-carrier protein] <=> trans-Dec-2-enoyl-[acp] + H2O (R04535, EC 4.2.1.59). Catalysed by 3-hydroxyacyl-[acyl-carrier-protein] dehydratase: Calla_1836.
- Decanoyl-[acp] + Malonyl-[acyl-carrier protein] => 3-Oxododecanoyl-[acp]. Decanoyl-[acp] + Malonyl-[acyl-carrier protein] <=> 3-Oxododecanoyl-[acp] + CO2 + Acyl-carrier protein (R04963, EC 2.3.1.179). Catalysed by 3-oxoacyl-[acyl-carrier-protein] synthase II: Calla_0570.
- 3-Oxododecanoyl-[acp] <=> (3R)-3-Hydroxydodecanoyl-[acyl-carrier protein]. (3R)-3-Hydroxydodecanoyl-[acyl-carrier protein] + NADP+ <=> 3-Oxododecanoyl-[acp] + NADPH + H+ (R04964, EC 1.1.1.100). Catalysed by 3-oxoacyl-[acyl-carrier protein] reductase: Calla_0568.
- (3R)-3-Hydroxydodecanoyl-[acyl-carrier protein] <=> trans-Dodec-2-enoyl-[acp]. (3R)-3-Hydroxydodecanoyl-[acyl-carrier protein] <=> trans-Dodec-2-enoyl-[acp] + H2O (R04965, EC 4.2.1.59). Catalysed by 3-hydroxyacyl-[acyl-carrier-protein] dehydratase: Calla_1836.
- Dodecanoyl-[acyl-carrier protein] + Malonyl-[acyl-carrier protein] => 3-Oxotetradecanoyl-[acp]. Dodecanoyl-[acyl-carrier protein] + Malonyl-[acyl-carrier protein] <=> 3-Oxotetradecanoyl-[acp] + CO2 + Acyl-carrier protein (R04726, EC 2.3.1.179). Catalysed by 3-oxoacyl-[acyl-carrier-protein] synthase II: Calla_0570.
- 3-Oxotetradecanoyl-[acp] <=> (3R)-3-Hydroxytetradecanoyl-[acyl-carrier protein]. (3R)-3-Hydroxytetradecanoyl-[acyl-carrier protein] + NADP+ <=> 3-Oxotetradecanoyl-[acp] + NADPH + H+ (R04566, EC 1.1.1.100). Catalysed by 3-oxoacyl-[acyl-carrier protein] reductase: Calla_0568.
- (3R)-3-Hydroxytetradecanoyl-[acyl-carrier protein] <=> trans-Tetradec-2-enoyl-[acp]. (3R)-3-Hydroxytetradecanoyl-[acyl-carrier protein] <=> trans-Tetradec-2-enoyl-[acp] + H2O (R04568, EC 4.2.1.59). Catalysed by 3-hydroxyacyl-[acyl-carrier-protein] dehydratase: Calla_1836.
- Tetradecanoyl-[acp] + Malonyl-[acyl-carrier protein] => 3-Oxohexadecanoyl-[acp]. Tetradecanoyl-[acp] + Malonyl-[acyl-carrier protein] <=> 3-Oxohexadecanoyl-[acp] + CO2 + Acyl-carrier protein (R04968, EC 2.3.1.179). Catalysed by 3-oxoacyl-[acyl-carrier-protein] synthase II: Calla_0570.
- 3-Oxohexadecanoyl-[acp] <=> (3R)-3-Hydroxypalmitoyl-[acyl-carrier protein]. (3R)-3-Hydroxypalmitoyl-[acyl-carrier protein] + NADP+ <=> 3-Oxohexadecanoyl-[acp] + NADPH + H+ (R04543, EC 1.1.1.100). Catalysed by 3-oxoacyl-[acyl-carrier protein] reductase: Calla_0568.
- (3R)-3-Hydroxypalmitoyl-[acyl-carrier protein] <=> trans-Hexadec-2-enoyl-[acp]. (3R)-3-Hydroxypalmitoyl-[acyl-carrier protein] <=> trans-Hexadec-2-enoyl-[acp] + H2O (R04544, EC 4.2.1.59). Catalysed by 3-hydroxyacyl-[acyl-carrier-protein] dehydratase: Calla_1836.
- Acyl-[acyl-carrier protein] + Malonyl-[acyl-carrier protein] => 3-Oxoacyl-[acyl-carrier protein]. Acyl-[acyl-carrier protein] + Malonyl-[acyl-carrier protein] <=> 3-Oxoacyl-[acyl-carrier protein] + CO2 + Acyl-carrier protein (R02768, EC 2.3.1.179). Catalysed by 3-oxoacyl-[acyl-carrier-protein] synthase II: Calla_0570.
- 3-Oxoacyl-[acyl-carrier protein] <=> (3R)-3-Hydroxyacyl-[acyl-carrier protein]. (3R)-3-Hydroxyacyl-[acyl-carrier protein] + NADP+ <=> 3-Oxoacyl-[acyl-carrier protein] + NADPH + H+ (R02767, EC 1.1.1.100). Catalysed by 3-oxoacyl-[acyl-carrier protein] reductase: Calla_0568.
- (3R)-3-Hydroxyacyl-[acyl-carrier protein] <=> trans-2,3-Dehydroacyl-[acyl-carrier protein]. (3R)-3-Hydroxyacyl-[acyl-carrier protein] <=> trans-2,3-Dehydroacyl-[acyl-carrier protein] + H2O (R10208, EC 4.2.1.59). Catalysed by 3-hydroxyacyl-[acyl-carrier-protein] dehydratase: Calla_1836.
- Hexadecanoyl-[acp] + Malonyl-[acyl-carrier protein] => 3-Oxostearoyl-[acp]. Hexadecanoyl-[acp] + Malonyl-[acyl-carrier protein] <=> 3-Oxostearoyl-[acp] + Acyl-carrier protein + CO2 (R07762, EC 2.3.1.179). Catalysed by 3-oxoacyl-[acyl-carrier-protein] synthase II: Calla_0570.
- 3-Oxostearoyl-[acp] <=> (3R)-3-Hydroxyoctadecanoyl-[acyl-carrier protein]. 3-Oxostearoyl-[acp] + NADPH + H+ <=> (3R)-3-Hydroxyoctadecanoyl-[acyl-carrier protein] + NADP+ (R07763, EC 1.1.1.100). Catalysed by 3-oxoacyl-[acyl-carrier protein] reductase: Calla_0568.
- (3R)-3-Hydroxyoctadecanoyl-[acyl-carrier protein] <=> (2E)-Octadecenoyl-[acp]. (3R)-3-Hydroxyoctadecanoyl-[acyl-carrier protein] <=> (2E)-Octadecenoyl-[acp] + H2O (R07764, EC 2.3.1.-, 4.2.1.-). Catalysed by 3-hydroxyacyl-[acyl-carrier-protein] dehydratase: Calla_1836.

Other genes on the map:
- Calla_0569: Acyl carrier protein [K02078]
